Glycolate biosynthesis in Pseudothauera rhizosphaerae

Class: Organic acid metabolism. Proteins placed by automatic annotation (unreviewed entries).

Sub-pathway: glycolate from 2-phosphoglycolate
Step 1 of 1: phosphoglycolate phosphatase (EC 3.1.3.18). Genes: E6O51_09500 (A0A4S4APP2)
  2-phosphoglycolate + H2O = glycolate + phosphate [RHEA:14369]
